Isopentenyl diphosphate biosynthesis via DXP pathway in Turicimonas muris

Class: Isoprenoid biosynthesis. Proteins placed by automatic annotation (unreviewed entries).

Sub-pathway: isopentenyl diphosphate from 1-deoxy-D-xylulose 5-phosphate
Step 1 of 6: 1-deoxy-D-xylulose-5-phosphate reductoisomerase (EC 1.1.1.267). Genes: dxr (ADH67_05745, A0A227KNM9)
  2-C-methyl-D-erythritol 4-phosphate + NADP(+) = 1-deoxy-D-xylulose 5-phosphate + NADPH + H(+) [RHEA:13717]
Step 2 of 6: 2-C-methyl-D-erythritol 4-phosphate cytidylyltransferase (EC 2.7.7.60). Genes: ispD (ADH67_10475, A0A227KGA7)
  2-C-methyl-D-erythritol 4-phosphate + CTP + H(+) = 4-CDP-2-C-methyl-D-erythritol + diphosphate [RHEA:13429]
Step 3 of 6: 4-(cytidine 5'-diphospho)-2-C-methyl-D-erythritol kinase (EC 2.7.1.148). Genes: ispE (ADH67_04275, A0A227KQ88)
  4-CDP-2-C-methyl-D-erythritol + ATP = 4-CDP-2-C-methyl-D-erythritol 2-phosphate + ADP + H(+) [RHEA:18437]
Step 4 of 6: 2-C-methyl-D-erythritol 2,4-cyclodiphosphate synthase (EC 4.6.1.12). Genes: ispF (ADH67_10480, A0A227KFU1)
  4-CDP-2-C-methyl-D-erythritol 2-phosphate = 2-C-methyl-D-erythritol 2,4-cyclic diphosphate + CMP [RHEA:23864]
Step 5 of 6: (E)-4-hydroxy-3-methylbut-2-enyl-diphosphate synthase (flavodoxin) (EC 1.17.7.3). Genes: ispG (ADH67_00490, A0A227KS58)
  (2E)-4-hydroxy-3-methylbut-2-enyl diphosphate + oxidized [flavodoxin] + H2O + 2 H(+) = 2-C-methyl-D-erythritol 2,4-cyclic diphosphate + reduced [flavodoxin] [RHEA:43604]
Step 6 of 6: 4-hydroxy-3-methylbut-2-enyl diphosphate reductase (EC 1.17.7.4). Genes: ispH (ADH67_01080, A0A227KR83)
  isopentenyl diphosphate + 2 oxidized [2Fe-2S]-[ferredoxin] + H2O = (2E)-4-hydroxy-3-methylbut-2-enyl diphosphate + 2 reduced [2Fe-2S]-[ferredoxin] + 2 H(+) [RHEA:24488]
  dimethylallyl diphosphate + 2 oxidized [2Fe-2S]-[ferredoxin] + H2O = (2E)-4-hydroxy-3-methylbut-2-enyl diphosphate + 2 reduced [2Fe-2S]-[ferredoxin] + 2 H(+) [RHEA:24825]
